Organism: Burkholderia territorii. Proteins placed by automatic annotation (unreviewed entries).

Member: 3-hydroxyisobutyrate dehydrogenase (EC 1.1.1.31). Genes: WT27_28265 (A0A105VSE9), WT27_31405 (A0A119AWG8)
  3-hydroxy-2-methylpropanoate + NAD(+) = 2-methyl-3-oxopropanoate + NADH + H(+) [RHEA:17681]

Pathway: L-valine degradation (amino-acid degradation) in Burkholderia territorii.
